L-serine biosynthesis in Desulfuromonas acetoxidans DSM 684

Class: Amino-acid biosynthesis. Proteins placed by automatic annotation (unreviewed entries).

Sub-pathway: L-serine from 3-phospho-D-glycerate
Step 1 of 3: phosphoglycerate dehydrogenase (EC 1.1.1.95); 2-oxoglutarate reductase (EC 1.1.1.399). Genes: Dace_2817 (Q1K3M3)
  (2R)-3-phosphoglycerate + NAD(+) = 3-phosphooxypyruvate + NADH + H(+) [RHEA:12641]
  (R)-2-hydroxyglutarate + NAD(+) = 2-oxoglutarate + NADH + H(+) [RHEA:49612]
Step 3 of 3: phosphoserine phosphatase (EC 3.1.3.3). Genes: Dace_0061 (Q1JVE4)
  O-phospho-D-serine + H2O = D-serine + phosphate [RHEA:24873]
  O-phospho-L-serine + H2O = L-serine + phosphate [RHEA:21208]
